Prephenate biosynthesis in Rhizoctonia solani

Class: Metabolic intermediate biosynthesis. Proteins placed by automatic annotation (unreviewed entries).

Sub-pathway: prephenate from chorismate
Step 1 of 1: chorismate mutase (EC 5.4.99.5). Genes: RSOLAG22IIIB_03671 (A0A0K6FRF1)
  chorismate = prephenate [RHEA:13897]
